# Tryptophan metabolism - Effusibacillus dendaii
KEGG pathway eff00380
Organism: Effusibacillus dendaii (Prokaryotes > Bacteria > Bacilli > Effusibacillus)
Projected from a reference pathway through KEGG orthologs, so not all of it need apply to this organism.
Class: Metabolism > Amino acid metabolism

Reactions
  L-Formylkynurenine => L-Kynurenine. L-Formylkynurenine + H2O <=> Formate + L-Kynurenine (R01959, EC 3.5.1.9). Catalysed by arylformamidase: skT53_12710, skT53_30710.
  2-Amino-3-carboxymuconate semialdehyde => 2-Aminomuconate semialdehyde. 2-Amino-3-carboxymuconate semialdehyde <=> 2-Aminomuconate semialdehyde + CO2 (R04323, EC 4.1.1.45). Catalysed by aminocarboxymuconate-semialdehyde decarboxylase: skT53_33870.
  2-Aminomuconate semialdehyde => 2-Aminomuconate. 2-Aminomuconate semialdehyde + NAD+ + H2O <=> 2-Aminomuconate + H+ + NADH (R03889, EC 1.2.1.32). Catalysed by aminomuconate-semialdehyde/2-hydroxymuconate-6-semialdehyde dehydrogenase: skT53_33740.
  Anthranilate => 3-Hydroxyanthranilate. Anthranilate + FADH2 + Oxygen <=> 3-Hydroxyanthranilate + FAD + H2O (R09517, EC 1.14.14.8). Catalysed by FAD reductase [NAD(P)H]: skT53_06260.
  Indole-3-acetaldehyde => Indole-3-acetate. Indole-3-acetaldehyde + NAD+ + H2O <=> Indole-3-acetate + NADH + H+ (R02678, EC 1.2.1.3). Catalysed by aldehyde dehydrogenase (NAD+): skT53_05200, dhaS (skT53_21090), skT53_35360.
  (Indol-3-yl)acetamide => Indole-3-acetate. (Indol-3-yl)acetamide + H2O <=> Indole-3-acetate + Ammonia (R03096, EC 3.5.1.4). Catalysed by amidase: amiE_1 (skT53_09500), skT53_19180, amiE_2 (skT53_31940).
  Formylanthranilate => Anthranilate. Formylanthranilate + H2O <=> Formate + Anthranilate (R00988, EC 3.5.1.9). Catalysed by arylformamidase: skT53_12710, skT53_30710.
  2-Oxoadipate => Glutaryl-CoA. 2-Oxoadipate + CoA + NAD+ <=> Glutaryl-CoA + CO2 + NADH + H+ (R01933, EC 1.2.1.-). Catalysed by dihydrolipoyl dehydrogenase: pdhD (skT53_00820), skT53_04560.
  Acetoacetyl-CoA => Acetyl-CoA. 2 Acetyl-CoA <=> CoA + Acetoacetyl-CoA (R00238, EC 2.3.1.9). Catalysed by acetyl-CoA C-acetyltransferase: thl_1 (skT53_04310), skT53_11210, skT53_12300, skT53_18240, mmgA (skT53_26210), skT53_27020, thl_2 (skT53_29940).
  5-Hydroxy-N-formylkynurenine => 5-Hydroxykynurenine. 5-Hydroxy-N-formylkynurenine + H2O <=> 5-Hydroxykynurenine + Formate (R04911, EC 3.5.1.9). Catalysed by arylformamidase: skT53_12710, skT53_30710.
  5-Hydroxyindoleacetaldehyde => 5-Hydroxyindoleacetate. 5-Hydroxyindoleacetaldehyde + NAD+ + H2O <=> 5-Hydroxyindoleacetate + H+ + NADH (R04903, EC 1.2.1.3). Catalysed by aldehyde dehydrogenase (NAD+): skT53_05200, dhaS, skT53_35360.
